N(7)-methylguanine-tRNA biosynthesis in Shimia aestuarii

Class: tRNA modification. Proteins placed by automatic annotation (unreviewed entries).

Member: tRNA (guanine(46)-N(7))-methyltransferase (EC 2.1.1.33). Genes: trmB (SAMN04488042_10150, A0A1I4HCU8)
  guanosine(46) in tRNA + S-adenosyl-L-methionine = N(7)-methylguanosine(46) in tRNA + S-adenosyl-L-homocysteine [RHEA:42708]
